diacylglycerol and triacylglycerol biosynthesis

Organism: Corchorus capsularis
Source: CcapsularisCyc enzyme list, placed on PMN pathways by enzyme name (computationally predicted pathway/genome database)

Identifier: TRIGLSYN-PWY
Synonyms: triglyceride biosynthesis; Kennedy pathway; TAG biosynthesis
Pathway class: Fatty Acid and Lipid Biosynthesis
Linked pathways: a triacyl-sn-glycerol -> triacylglycerol degradation
Evidence in the reference record: experimental
References: PMID 22910056, 16135509, 2542283, 19150427

Summary (from the reference record of this pathway):
Triacylglycerol (TAG) is the major lipid reserve in plants and animals. The assembly of TAG occurs in the endoplasmic reticulum (ER). Four consecutive reactions are catalyzed by ER membrane bound enzymes. The two intermediates, phosphatidate and 1,2-diacylglycerol, are also substrates for the synthesis of membrane lipids glycosylglycerides and phosphoglycerides. Thus, the last step in the pathway, catalyzed by diacylglycerol acyltransferase, is the only dedicated step in triacylglycerol synthesis. The traditional Kennedy pathway does not include the reaction (EC 2.3.1.158, phospholipid:diacylglycerol acyltransferase, PDAT) where phospholipid is utilized as the acyl donor in TAG formation. The role of the PDAT route in TAG biosynthesis was clearly shown in yeast[PMID 10829075]. PDAT activity in plants was demonstrated in a few oil seed plants including caster bean[PMID 10829075]. The caster bean seeds have a high content of ricinoleat in the seed oil. Ricinoleat and other unusual fatty acids are modified from acyl groups linked to phospholipids, and transferred to TAG afterwards. PDAT was proposed playing an important role in the last step. However, the contribution of PDAT to TAG biosynthesis in other plants is not clear. Overexpressing or knockout of the Arabidopsis PDAT had no effect on TAG biosynthesis[PMID 15247387, 15907694]. The constitution of different species of saturated and unsaturated fatty acids at the sn-1, sn-2, and sn-3 positions of the glycerol backbone varies among different plants, and is determined by substrate specificities of the three acyltransferases involved in this pathway. The composition of distinct fatty acids in TAG determines the quality and property of lipids of different plants, and also contributes to cold temperature sensitivity of different plants.

Reaction steps:
1. an acyl-CoA + sn-glycerol 3-phosphate => a 2-lysophosphatidate + coenzyme A (EC 2.3.1.15; RXN-1381)
   enzyme: acyl-CoA:sn-glycerol-3-phosphate 1-O-acyltransferase, encoded by CCACVL1_01659, CCACVL1_09684, CCACVL1_30865, CCACVL1_00206, CCACVL1_13906, CCACVL1_14942, CCACVL1_27547, CCACVL1_25133, CCACVL1_25134, CCACVL1_10019, CCACVL1_07417, CCACVL1_10404, CCACVL1_15035
2. an acyl-CoA + a 2-lysophosphatidate => a phosphatidate + coenzyme A (EC 2.3.1.51; RXN-1623)
   enzyme: acyl-CoA:1-acyl-sn-glycerol-3-phosphate 2-O-acyltransferase, encoded by CCACVL1_02423, CCACVL1_09012, CCACVL1_08862, CCACVL1_08604, CCACVL1_22472, CCACVL1_12316, CCACVL1_23294, CCACVL1_17140, CCACVL1_03192
3. H2O + a phosphatidate => phosphate + a 1,2-diacyl-sn-glycerol (EC 3.1.3.4; PHOSPHATIDATE-PHOSPHATASE-RXN)
   enzyme: phosphatidate phosphatase, encoded by CCACVL1_02852, CCACVL1_13076, CCACVL1_27743, CCACVL1_26141, CCACVL1_22387, CCACVL1_22384, CCACVL1_25798, CCACVL1_17650, CCACVL1_13981
   follows step 4
4. CTP + a 1,2-diacyl-sn-glycerol => CDP + a phosphatidate + H+ (EC 2.7.1.174; RXN-12959)
   no enzyme is linked to this step in the database
5. 2 1,2-diacyl-sn-glycerol <=> a triacyl-sn-glycerol + a 2-acylglycerol (EC 2.3.1; RXN-12383)
   no enzyme is linked to this step in the database
   follows step 3
6. a phosphatidylcholine + a 1,2-diacyl-sn-glycerol => a triacyl-sn-glycerol + a 2-lysophosphatidylcholine (EC 2.3.1.158; RXN-1641)
   enzyme: Phospholipid:diacylglycerol acyltransferase, encoded by CCACVL1_20693, CCACVL1_04847, CCACVL1_18761, CCACVL1_25512
   follows step 3
7. a 1,2-diacyl-sn-glycerol + an acyl-CoA => a triacyl-sn-glycerol + coenzyme A (EC 2.3.1.20; DIACYLGLYCEROL-O-ACYLTRANSFERASE-RXN)
   enzyme: acyl-CoA:diacylglycerol acyltransferase, encoded by CCACVL1_16981, CCACVL1_20658, CCACVL1_10155, CCACVL1_00054, CCACVL1_21881, CCACVL1_08427, CCACVL1_23598, CCACVL1_08011, CCACVL1_29720, CCACVL1_22030
   follows step 3

Genes (45): CCACVL1_01659, CCACVL1_09684, CCACVL1_30865, CCACVL1_00206, CCACVL1_13906, CCACVL1_14942, CCACVL1_27547, CCACVL1_25133, CCACVL1_25134, CCACVL1_10019, CCACVL1_07417, CCACVL1_10404, CCACVL1_15035, CCACVL1_02423, CCACVL1_09012, CCACVL1_08862, CCACVL1_08604, CCACVL1_22472, CCACVL1_12316, CCACVL1_23294, CCACVL1_17140, CCACVL1_03192, CCACVL1_02852, CCACVL1_13076, CCACVL1_27743, CCACVL1_26141, CCACVL1_22387, CCACVL1_22384, CCACVL1_25798, CCACVL1_17650, CCACVL1_13981, CCACVL1_20693, CCACVL1_04847, CCACVL1_18761, CCACVL1_25512, CCACVL1_16981, CCACVL1_20658, CCACVL1_10155, CCACVL1_00054, CCACVL1_21881, CCACVL1_08427, CCACVL1_23598, CCACVL1_08011, CCACVL1_29720, CCACVL1_22030
